Organism: Sphingobium chlorophenolicum L-1. Proteins placed by automatic annotation (unreviewed entries).

Sub-pathway: 5-aminolevulinate from glycine
Step 1 of 1: 5-aminolevulinate synthase (EC 2.3.1.37). Genes: Sphch_0777 (F6EZW0)
  succinyl-CoA + glycine + H(+) = 5-aminolevulinate + CO2 + CoA [RHEA:12921]

Sub-pathway: coproporphyrinogen-III from 5-aminolevulinate
Step 1 of 4: porphobilinogen synthase (EC 4.2.1.24). Genes: Sphch_1094 (F6EUR6)
  2 5-aminolevulinate = porphobilinogen + 2 H2O + H(+) [RHEA:24064]
Step 2 of 4: hydroxymethylbilane synthase (EC 2.5.1.61). Genes: hemC (Sphch_2327, F6EXS4)
  4 porphobilinogen + H2O = hydroxymethylbilane + 4 NH4(+) [RHEA:13185]
Step 4 of 4: uroporphyrinogen decarboxylase (EC 4.1.1.37). Genes: hemE (Sphch_2223, F6EWU6)
  uroporphyrinogen III + 4 H(+) = coproporphyrinogen III + 4 CO2 [RHEA:19865]

Sub-pathway: protoporphyrinogen-IX from coproporphyrinogen-III (AdoMet route)
Step 1 of 1: coproporphyrinogen dehydrogenase (EC 1.3.98.3). Genes: Sphch_3384 (F6F3G8)
  coproporphyrinogen III + 2 S-adenosyl-L-methionine = protoporphyrinogen IX + 2 5'-deoxyadenosine + 2 L-methionine + 2 CO2 [RHEA:15425]

Sub-pathway: protoporphyrin-IX from protoporphyrinogen-IX
Step 1 of 1. Genes: Sphch_2222 (F6EWU5)
  protoporphyrinogen IX + 3 A = protoporphyrin IX + 3 AH2 [RHEA:62000]

Pathway: protoporphyrin-IX biosynthesis (porphyrin-containing compound metabolism) in Sphingobium chlorophenolicum L-1.
